One subsystem of AGORA2 Staphylococcus succinus subsp casei DSM 15096, a genome-scale metabolic model of Staphylococcus succinus subsp casei DSM 15096, version 2.01: 112 reactions and 16 genes.

reaction | equation | compartment | EC | gene rule | PMID
2-methylpropionyl-ACPmalonyl-[acyl-carrier-protein] C-acyltransferase (decarboxylating) | 2-methylpropionyl-ACP,isobutyryl-ACP + H+ + Malonyl-[acyl-carrier protein] → 4-methyl-3-oxo-pentanoyl-ACP + acyl carrier protein + CO2 | cytosol | 2.3.1.41 | CD110_RS03225 and CD110_RS03230 | -
4-methyl-3-oxo-pentanoyl-ACPNADP+ oxidoreductase | 4-methyl-3-oxo-pentanoyl-ACP + H+ + NADPH ⇌ 4-methyl-3-hydroxy-pentanoyl-ACP + NADP+ | cytosol | 1.1.1.100 | CD110_RS11395 or CD110_RS11435 or CD110_RS10095 or CD110_RS13785 or CD110_RS04975 | -
3-methylbutanoyl-ACPmalonyl-[acyl-carrier-protein] C-acyltransferase (decarboxylating) | 3-methylbutanoyl-ACP,isovaleryl-ACP + H+ + Malonyl-[acyl-carrier protein] → 5-methyl-3-oxo-hexanoyl-ACP + acyl carrier protein + CO2 | cytosol | 2.3.1.41 | CD110_RS03225 and CD110_RS03230 | -
5-methyl-3-oxo-hexanoyl-ACPNADP+ oxidoreductase | 5-methyl-3-oxo-hexanoyl-ACP + H+ + NADPH ⇌ 5-methyl-3-hydroxy-hexanoyl-ACP + NADP+ | cytosol | 1.1.1.100 | CD110_RS04975 or CD110_RS11395 or CD110_RS10095 or CD110_RS11435 or CD110_RS13785 | -
5-methyl-3-hydroxy-hexanoyl-ACP hydro-lyase | 5-methyl-3-hydroxy-hexanoyl-ACP → 5-methyl-trans-hex-2-enoyl-ACP + H2O | cytosol | 4.2.1.59 | - | -
5-methyl-trans-hex-2-enoyl-ACPNAD+ oxidoreductase (A-specific) | 5-methyl-trans-hex-2-enoyl-ACP + H+ + NADH → 5-methyl-hexanoyl-ACP + NAD+ | cytosol | 1.3.1.9 | CD110_RS01045 | -
5-methyl-hexanoyl-ACPmalonyl-[acyl-carrier-protein] C-acyltransferase (decarboxylating) | 5-methyl-hexanoyl-ACP + H+ + Malonyl-[acyl-carrier protein] → 7-methyl-3-oxo-octanoyl-ACP + acyl carrier protein + CO2 | cytosol | 2.3.1.41 | CD110_RS03225 and CD110_RS03230 | -
7-methyl-3-oxo-octanoyl-ACPNADP+ oxidoreductase | 7-methyl-3-oxo-octanoyl-ACP + H+ + NADPH ⇌ 7-methyl-3-hydroxy-octanoyl-ACP + NADP+ | cytosol | 1.1.1.100 | CD110_RS11395 or CD110_RS10095 or CD110_RS11435 or CD110_RS13785 or CD110_RS04975 | -
7-methyl-3-hydroxy-octanoyl-ACP hydro-lyase | 7-methyl-3-hydroxy-octanoyl-ACP → 7-methyl-trans-oct-2-enoyl-ACP + H2O | cytosol | 4.2.1.59 | - | -
7-methyl-trans-oct-2-enoyl-ACPNAD+ oxidoreductase (A-specific) | 7-methyl-trans-oct-2-enoyl-ACP + H+ + NADH → 7-methyl-octanoyl-ACP + NAD+ | cytosol | 1.3.1.9 | CD110_RS01045 | -
7-methyl-octanoyl-ACPmalonyl-[acyl-carrier-protein] C-acyltransferase (decarboxylating) | 7-methyl-octanoyl-ACP + H+ + Malonyl-[acyl-carrier protein] → 9-methyl-3-oxo-decanoyl-ACP + acyl carrier protein + CO2 | cytosol | 2.3.1.41 | CD110_RS03230 and CD110_RS03225 | -
9-methyl-3-oxo-decanoyl-ACPNADP+ oxidoreductase | 9-methyl-3-oxo-decanoyl-ACP + H+ + NADPH ⇌ 9-methyl-3-hydroxy-decanoyl-ACP + NADP+ | cytosol | 1.1.1.100 | CD110_RS04975 or CD110_RS10095 or CD110_RS11435 or CD110_RS13785 or CD110_RS11395 | -
9-methyl-3-hydroxy-decanoyl-ACP hydro-lyase | 9-methyl-3-hydroxy-decanoyl-ACP → 9-methyl-trans-dec-2-enoyl-ACP + H2O | cytosol | 4.2.1.59 | - | -
9-methyl-trans-dec-2-enoyl-ACPNAD+ oxidoreductase (A-specific) | 9-methyl-trans-dec-2-enoyl-ACP + H+ + NADH → 9-methyl-decanoyl-ACP + NAD+ | cytosol | 1.3.1.9 | CD110_RS01045 | -
9-methyl-decanoyl-ACPmalonyl-[acyl-carrier-protein] C-acyltransferase (decarboxylating) | 9-methyl-decanoyl-ACP + H+ + Malonyl-[acyl-carrier protein] → 11-methyl-3-oxo-dodecanoyl-ACP + acyl carrier protein + CO2 | cytosol | 2.3.1.41 | CD110_RS03230 and CD110_RS03225 | -
11-methyl-3-oxo-dodecanoyl-ACPNADP+ oxidoreductase | 11-methyl-3-oxo-dodecanoyl-ACP + H+ + NADPH ⇌ 11-methyl-3-hydroxy-dodecanoyl-ACP + NADP+ | cytosol | 1.1.1.100 | CD110_RS04975 or CD110_RS11395 or CD110_RS13785 or CD110_RS10095 or CD110_RS11435 | -
11-methyl-3-hydroxy-dodecanoyl-ACP hydro-lyase | 11-methyl-3-hydroxy-dodecanoyl-ACP → 11-methyl-trans-dodec-2-enoyl-ACP + H2O | cytosol | 4.2.1.59 | - | -
11-methyl-trans-dodec-2-enoyl-ACPNAD+ oxidoreductase (A-specific) | 11-methyl-trans-dodec-2-enoyl-ACP + H+ + NADH → 11-methyl-dodecanoyl-ACP + NAD+ | cytosol | 1.3.1.9 | CD110_RS01045 | -
11-methyl-dodecanoyl-ACPmalonyl-[acyl-carrier-protein] C-acyltransferase (decarboxylating) | 11-methyl-dodecanoyl-ACP + H+ + Malonyl-[acyl-carrier protein] → 13-methyl-3-oxo-tetra-decanoyl-ACP + acyl carrier protein + CO2 | cytosol | 2.3.1.41 | CD110_RS03230 and CD110_RS03225 | -
13-methyl-3-oxo-tetra-decanoyl-ACPNADP+ oxidoreductase | 13-methyl-3-oxo-tetra-decanoyl-ACP + H+ + NADPH ⇌ 13-methyl-3-hydroxy-tetra-decanoyl-ACP + NADP+ | cytosol | 1.1.1.100 | CD110_RS04975 or CD110_RS11395 or CD110_RS13785 or CD110_RS11435 or CD110_RS10095 | -
13-methyl-3-hydroxy-tetra-decanoyl-ACP hydro-lyase | 13-methyl-3-hydroxy-tetra-decanoyl-ACP → 13-methyl-trans-tetra-dec-2-enoyl-ACP + H2O | cytosol | 4.2.1.59 | - | -
13-methyl-trans-tetra-dec-2-enoyl-ACPNAD+ oxidoreductase (A-specific) | 13-methyl-trans-tetra-dec-2-enoyl-ACP + H+ + NADH → 13-methyl-tetra-decanoyl-ACP + NAD+ | cytosol | 1.3.1.9 | CD110_RS01045 | -
13-methyl-tetra-decanoyl-ACPmalonyl-[acyl-carrier-protein] C-acyltransferase (decarboxylating) | 13-methyl-tetra-decanoyl-ACP + H+ + Malonyl-[acyl-carrier protein] → 15-methyl-3-oxo-hexa-decanoyl-ACP + acyl carrier protein + CO2 | cytosol | 2.3.1.41 | CD110_RS03230 and CD110_RS03225 | -
15-methyl-3-oxo-hexa-decanoyl-ACPNADP+ oxidoreductase | 15-methyl-3-oxo-hexa-decanoyl-ACP + H+ + NADPH ⇌ 15-methyl-3-hydroxy-hexa-decanoyl-ACP + NADP+ | cytosol | 1.1.1.100 | CD110_RS04975 or CD110_RS11395 or CD110_RS13785 or CD110_RS10095 or CD110_RS11435 | -
15-methyl-3-hydroxy-hexa-decanoyl-ACP hydro-lyase | 15-methyl-3-hydroxy-hexa-decanoyl-ACP → 15-methyl-trans-hexa-dec-2-enoyl-ACP + H2O | cytosol | 4.2.1.59 | - | -
15-methyl-trans-hexa-dec-2-enoyl-ACPNAD+ oxidoreductase (A-specific) | 15-methyl-trans-hexa-dec-2-enoyl-ACP + H+ + NADH → 15-methyl-hexa-decanoyl-ACP + NAD+ | cytosol | 1.3.1.9 | CD110_RS01045 | -
4-methyl-3-oxo-hexanoyl-ACPmalonyl-[acyl-carrier-protein] C-acyltransferase (decarboxylating) | 2-methylbutanoyl-ACP,2-methylbutyryl-ACP + H+ + Malonyl-[acyl-carrier protein] → 4-methyl-3-oxo-hexanoyl-ACP + acyl carrier protein + CO2 | cytosol | 2.3.1.41 | CD110_RS03225 and CD110_RS03230 | -
4-methyl-3-oxo-hexanoyl-ACPNADP+ oxidoreductase | 4-methyl-3-oxo-hexanoyl-ACP + H+ + NADPH ⇌ 4-methyl-3-hydroxy-hexanoyl-ACP + NADP+ | cytosol | 1.1.1.100 | CD110_RS04975 or CD110_RS10095 or CD110_RS11435 or CD110_RS13785 or CD110_RS11395 | -
4-methyl-3-hydroxy-hexanoyl-ACP hydro-lyase | 4-methyl-3-hydroxy-hexanoyl-ACP → 4-methyl-trans-hex-2-enoyl-ACP + H2O | cytosol | 4.2.1.59 | - | -
4-methyl-trans-hex-2-enoyl-ACPNAD+ oxidoreductase (A-specific) | 4-methyl-trans-hex-2-enoyl-ACP + H+ + NADH → 4-methyl-hexanoyl-ACP + NAD+ | cytosol | 1.3.1.9 | CD110_RS01045 | -
4-methyl-hexanoyl-ACPmalonyl-[acyl-carrier-protein] C-acyltransferase (decarboxylating) | 4-methyl-hexanoyl-ACP + H+ + Malonyl-[acyl-carrier protein] → 6-methyl-3-oxo-octanoyl-ACP + acyl carrier protein + CO2 | cytosol | 2.3.1.41 | CD110_RS03225 and CD110_RS03230 | -
6-methyl-3-oxo-octanoyl-ACPNADP+ oxidoreductase | 6-methyl-3-oxo-octanoyl-ACP + H+ + NADPH ⇌ 6-methyl-3-hydroxy-octanoyl-ACP + NADP+ | cytosol | 1.1.1.100 | CD110_RS13785 or CD110_RS11435 or CD110_RS10095 or CD110_RS11395 or CD110_RS04975 | -
6-methyl-3-hydroxy-octanoyl-ACP hydro-lyase | 6-methyl-3-hydroxy-octanoyl-ACP → 6-methyl-trans-oct-2-enoyl-ACP + H2O | cytosol | 4.2.1.59 | - | -
6-methyl-trans-oct-2-enoyl-ACPNAD+ oxidoreductase (A-specific) | 6-methyl-trans-oct-2-enoyl-ACP + H+ + NADH → 6-methyl-octanoyl-ACP + NAD+ | cytosol | 1.3.1.9 | CD110_RS01045 | -
6-methyl-octanoyl-ACPmalonyl-[acyl-carrier-protein] C-acyltransferase (decarboxylating) | 6-methyl-octanoyl-ACP + H+ + Malonyl-[acyl-carrier protein] → 8-methyl-3-oxo-decanoyl-ACP + acyl carrier protein + CO2 | cytosol | 2.3.1.41 | CD110_RS03230 and CD110_RS03225 | -
8-methyl-3-oxo-decanoyl-ACPNADP+ oxidoreductase | 8-methyl-3-oxo-decanoyl-ACP + H+ + NADPH ⇌ 8-methyl-3-hydroxy-decanoyl-ACP + NADP+ | cytosol | 1.1.1.100 | CD110_RS11395 or CD110_RS10095 or CD110_RS11435 or CD110_RS13785 or CD110_RS04975 | -
8-methyl-3-hydroxy-decanoyl-ACP hydro-lyase | 8-methyl-3-hydroxy-decanoyl-ACP → 8-methyl-trans-dec-2-enoyl-ACP + H2O | cytosol | 4.2.1.59 | - | -
8-methyl-trans-dec-2-enoyl-ACPNAD+ oxidoreductase (A-specific) | 8-methyl-trans-dec-2-enoyl-ACP + H+ + NADH → 8-methyl-decanoyl-ACP + NAD+ | cytosol | 1.3.1.9 | CD110_RS01045 | -
8-methyl-decanoyl-ACPmalonyl-[acyl-carrier-protein] C-acyltransferase (decarboxylating) | 8-methyl-decanoyl-ACP + H+ + Malonyl-[acyl-carrier protein] → 10-methyl-3-oxo-dodecanoyl-ACP + acyl carrier protein + CO2 | cytosol | 2.3.1.41 | CD110_RS03230 and CD110_RS03225 | -
10-methyl-3-oxo-dodecanoyl-ACPNADP+ oxidoreductase | 10-methyl-3-oxo-dodecanoyl-ACP + H+ + NADPH ⇌ 10-methyl-3-hydroxy-dodecanoyl-ACP + NADP+ | cytosol | 1.1.1.100 | CD110_RS11395 or CD110_RS11435 or CD110_RS10095 or CD110_RS13785 or CD110_RS04975 | -
10-methyl-3-hydroxy-dodecanoyl-ACP hydro-lyase | 10-methyl-3-hydroxy-dodecanoyl-ACP → 10-methyl-trans-dodec-2-enoyl-ACP + H2O | cytosol | 4.2.1.59 | - | -
10-methyl-trans-dodec-2-enoyl-ACPNAD+ oxidoreductase (A-specific) | 10-methyl-trans-dodec-2-enoyl-ACP + H+ + NADH → 10-methyl-dodecanoyl-ACP + NAD+ | cytosol | 1.3.1.9 | CD110_RS01045 | -
10-methyl-dodecanoyl-ACPmalonyl-[acyl-carrier-protein] C-acyltransferase (decarboxylating) | 10-methyl-dodecanoyl-ACP + H+ + Malonyl-[acyl-carrier protein] → 12-methyl-3-oxo-tetra-decanoyl-ACP + acyl carrier protein + CO2 | cytosol | 2.3.1.41 | CD110_RS03225 and CD110_RS03230 | -
12-methyl-3-oxo-tetra-decanoyl-ACPNADP+ oxidoreductase | 12-methyl-3-oxo-tetra-decanoyl-ACP + H+ + NADPH ⇌ 12-methyl-3-hydroxy-tetra-decanoyl-ACP + NADP+ | cytosol | 1.1.1.100 | CD110_RS04975 or CD110_RS11395 or CD110_RS10095 or CD110_RS11435 or CD110_RS13785 | -
12-methyl-3-hydroxy-tetra-decanoyl-ACP hydro-lyase | 12-methyl-3-hydroxy-tetra-decanoyl-ACP → 12-methyl-trans-tetra-dec-2-enoyl-ACP + H2O | cytosol | 4.2.1.59 | - | -
12-methyl-trans-tetra-dec-2-enoyl-ACPNAD+ oxidoreductase (A-specific) | 12-methyl-trans-tetra-dec-2-enoyl-ACP + H+ + NADH → 12-methyl-tetra-decanoyl-ACP + NAD+ | cytosol | 1.3.1.9 | CD110_RS01045 | -
12-methyl-tetra-decanoyl-ACPmalonyl-[acyl-carrier-protein] C-acyltransferase (decarboxylating) | 12-methyl-tetra-decanoyl-ACP + H+ + Malonyl-[acyl-carrier protein] → 14-methyl-3-oxo-hexa-decanoyl-ACP + acyl carrier protein + CO2 | cytosol | 2.3.1.41 | CD110_RS03230 and CD110_RS03225 | -
14-methyl-3-oxo-hexa-decanoyl-ACPNADP+ oxidoreductase | 14-methyl-3-oxo-hexa-decanoyl-ACP + H+ + NADPH ⇌ 14-methyl-3-hydroxy-hexa-decanoyl-ACP + NADP+ | cytosol | 1.1.1.100 | CD110_RS13785 or CD110_RS11435 or CD110_RS10095 or CD110_RS11395 or CD110_RS04975 | -
14-methyl-3-hydroxy-hexa-decanoyl-ACP hydro-lyase | 14-methyl-3-hydroxy-hexa-decanoyl-ACP → 14-methyl-trans-hexa-dec-2-enoyl-ACP + H2O | cytosol | 4.2.1.59 | - | -
14-methyl-trans-hexa-dec-2-enoyl-ACPNAD+ oxidoreductase (A-specific) | 14-methyl-trans-hexa-dec-2-enoyl-ACP + H+ + NADH → 14-methyl-hexa-decanoyl-ACP + NAD+ | cytosol | 1.3.1.9 | CD110_RS01045 | -
enoyl-[acyl-carrier-protein] reductase (NADH) (n-C10:0) | H+ + NADH + trans-Dec-2-enoyl-[acyl-carrier protein] → Decanoyl-ACP (n-C10:0ACP) + NAD+ | cytosol | 1.3.1.9 | CD110_RS01045 | -
3-oxoacyl-[acyl-carrier-protein] synthase (n-C12:0) | Decanoyl-ACP (n-C10:0ACP) + H+ + Malonyl-[acyl-carrier protein] → 3-Oxododecanoyl-[acyl-carrier protein] + acyl carrier protein + CO2 | cytosol | 2.3.1.41 | CD110_RS03230 and CD110_RS03225 | -
3-oxoacyl-[acyl-carrier-protein] reductase (n-C12:0) | 3-Oxododecanoyl-[acyl-carrier protein] + H+ + NADPH ⇌ (R)-3-Hydroxydodecanoyl-[acyl-carrier protein] + NADP+ | cytosol | 1.1.1.100 | CD110_RS04975 or CD110_RS11435 or CD110_RS10095 or CD110_RS13785 or CD110_RS11395 | -
10-methyl-trans-undec-2-enoyl-ACPNAD+ oxidoreductase (A-specific) | 10-methyl-trans-undec-2-enoyl-ACP + H+ + NADH → 10-methyl-undecanoyl-ACP + NAD+ | cytosol | 1.3.1.9 | CD110_RS01045 | -
10-methyl-undecanoyl-ACPmalonyl-[acyl-carrier-protein] C-acyltransferase (decarboxylating) | 10-methyl-undecanoyl-ACP + H+ + Malonyl-[acyl-carrier protein] → 12-methyl-3-oxo-tridecanoyl-ACP + acyl carrier protein + CO2 | cytosol | 2.3.1.41 | CD110_RS03230 and CD110_RS03225 | -
12-methyl-3-oxo-tridecanoyl-ACPNADP+ oxidoreductase | 12-methyl-3-oxo-tridecanoyl-ACP + H+ + NADPH ⇌ 12-methyl-3-hydroxy-tridecanoyl-ACP + NADP+ | cytosol | 1.1.1.100 | CD110_RS11395 or CD110_RS13785 or CD110_RS10095 or CD110_RS11435 or CD110_RS04975 | -
enoyl-[acyl-carrier-protein] reductase (NADH) (n-C12:0) | H+ + NADH + trans-Dodec-2-enoyl-[acyl-carrier protein] → Dodecanoyl-ACP (n-C12:0ACP) + NAD+ | cytosol | 1.3.1.9 | CD110_RS01045 | -
3-oxoacyl-[acyl-carrier-protein] synthase (n-C14:0) | Dodecanoyl-ACP (n-C12:0ACP) + H+ + Malonyl-[acyl-carrier protein] → 3-Oxotetradecanoyl-[acyl-carrier protein] + acyl carrier protein + CO2 | cytosol | 2.3.1.41 | CD110_RS03230 and CD110_RS03225 | -
3-oxoacyl-[acyl-carrier-protein] reductase (n-C14:0) | 3-Oxotetradecanoyl-[acyl-carrier protein] + H+ + NADPH ⇌ (R)-3-Hydroxytetradecanoyl-[acyl-carrier protein] + NADP+ | cytosol | 1.1.1.100 | CD110_RS04975 or CD110_RS11395 or CD110_RS13785 or CD110_RS10095 or CD110_RS11435 | -
12-methyl-trans-tridec-2-enoyl-ACPNAD+ oxidoreductase (A-specific) | 12-methyl-trans-tridec-2-enoyl-ACP + H+ + NADH → 12-methyl-tridecanoyl-ACP + NAD+ | cytosol | 1.3.1.9 | CD110_RS01045 | -
12-methyl-tridecanoyl-ACPmalonyl-[acyl-carrier-protein] C-acyltransferase (decarboxylating) | 12-methyl-tridecanoyl-ACP + H+ + Malonyl-[acyl-carrier protein] → 14-methyl-3-oxo-pentadecanoyl-ACP + acyl carrier protein + CO2 | cytosol | 2.3.1.41 | CD110_RS03225 and CD110_RS03230 | -
14-methyl-3-oxo-pentadecanoyl-ACPNADP+ oxidoreductase | 14-methyl-3-oxo-pentadecanoyl-ACP + H+ + NADPH ⇌ 14-methyl-3-hydroxy-pentadecanoyl-ACP + NADP+ | cytosol | 1.1.1.100 | CD110_RS04975 or CD110_RS11395 or CD110_RS10095 or CD110_RS11435 or CD110_RS13785 | -
enoyl-[acyl-carrier-protein] reductase (NADH) (n-C14:0) | H+ + NADH + trans-Tetradec-2-enoyl-[acyl-carrier protein] → Myristoyl-ACP (n-C14:0ACP) + NAD+ | cytosol | 1.3.1.9 | CD110_RS01045 | -
3-oxoacyl-[acyl-carrier-protein] synthase (n-C16:0) | H+ + Malonyl-[acyl-carrier protein] + Myristoyl-ACP (n-C14:0ACP) → 3-Oxohexadecanoyl-[acyl-carrier protein] + acyl carrier protein + CO2 | cytosol | 2.3.1.41 | CD110_RS03230 and CD110_RS03225 | -
3-oxoacyl-[acyl-carrier-protein] reductase (n-C16:0) | 3-Oxohexadecanoyl-[acyl-carrier protein] + H+ + NADPH ⇌ R-3-hydroxypalmitoyl-[acyl-carrier protein] + NADP+ | cytosol | 1.1.1.100 | CD110_RS10095 or CD110_RS11435 or CD110_RS13785 or CD110_RS11395 or CD110_RS04975 | -
14-methyl-trans-pentadec-2-enoyl-ACPNAD+ oxidoreductase (A-specific) | 14-methyl-trans-pentadec-2-enoyl-ACP + H+ + NADH → 14-methyl-pentadecanoyl-ACP + NAD+ | cytosol | 1.3.1.9 | CD110_RS01045 | -
enoyl-[acyl-carrier-protein] reductase (NADH) (n-C16:0) | H+ + NADH + trans-Hexadec-2-enoyl-[acyl-carrier protein] → NAD+ + Palmitoyl-ACP (n-C16:0ACP) | cytosol | 1.3.1.9 | CD110_RS01045 | -
3-oxoacyl-[acyl-carrier-protein] synthase (n-C18:0) | H+ + Malonyl-[acyl-carrier protein] + Palmitoyl-ACP (n-C16:0ACP) → 3-Oxooctadecanoyl-[acyl-carrier protein] + acyl carrier protein + CO2 | cytosol | 2.3.1.41 | CD110_RS03225 and CD110_RS03230 | -
3-oxoacyl-[acyl-carrier-protein] reductase (n-C18:0) | 3-Oxooctadecanoyl-[acyl-carrier protein] + H+ + NADPH ⇌ (R)-3-Hydroxyoctadecanoyl-[acyl-carrier protein] + NADP+ | cytosol | 1.1.1.100 | CD110_RS11395 or CD110_RS13785 or CD110_RS10095 or CD110_RS11435 or CD110_RS04975 | -
enoyl-[acyl-carrier-protein] reductase (NADH) (n-C18:0) | H+ + NADH + trans-octadec-2-enoyl-[acyl-carrier protein] → NAD+ + Octadecanoyl-ACP (n-C18:0ACP) | cytosol | 1.3.1.9 | CD110_RS01045 | -
enoyl-[acyl-carrier-protein] reductase (NADH) (n-C4:0) | But-2-enoyl-[acyl-carrier protein] + H+ + NADH → Butyryl-ACP (n-C4:0ACP) + NAD+ | cytosol | 1.3.1.9 | CD110_RS01045 | -
3-oxoacyl-[acyl-carrier-protein] synthase (n-C6:0) | Butyryl-ACP (n-C4:0ACP) + H+ + Malonyl-[acyl-carrier protein] → 3-Oxohexanoyl-[acyl-carrier protein] + acyl carrier protein + CO2 | cytosol | 2.3.1.41 | CD110_RS03225 and CD110_RS03230 | -
3-oxoacyl-[acyl-carrier-protein] reductase (n-C6:0) | 3-Oxohexanoyl-[acyl-carrier protein] + H+ + NADPH ⇌ (R)-3-Hydroxyhexanoyl-[acyl-carrier protein] + NADP+ | cytosol | 1.1.1.100 | CD110_RS04975 or CD110_RS11395 or CD110_RS13785 or CD110_RS11435 or CD110_RS10095 | -
4-methyl-trans-pent-2-enoyl-ACPNAD+ oxidoreductase (A-specific) | 4-methyl-trans-pent-2-enoyl-ACP + H+ + NADH → 4-methyl-pentanoyl-ACP + NAD+ | cytosol | 1.3.1.9 | CD110_RS01045 | -
4-methyl-pentanoyl-ACPmalonyl-[acyl-carrier-protein] C-acyltransferase (decarboxylating) | 4-methyl-pentanoyl-ACP + H+ + Malonyl-[acyl-carrier protein] → 6-methyl-3-oxo-heptanoyl-ACP + acyl carrier protein + CO2 | cytosol | 2.3.1.41 | CD110_RS03230 and CD110_RS03225 | -
6-methyl-3-oxo-heptanoyl-ACPNADP+ oxidoreductase | 6-methyl-3-oxo-heptanoyl-ACP + H+ + NADPH ⇌ 6-methyl-3-hydroxy-heptanoyl-ACP + NADP+ | cytosol | 1.1.1.100 | CD110_RS11395 or CD110_RS13785 or CD110_RS10095 or CD110_RS11435 or CD110_RS04975 | -
enoyl-[acyl-carrier-protein] reductase (NADH) (n-C6:0) | H+ + NADH + trans-Hex-2-enoyl-[acyl-carrier protein] → Hexanoyl-ACP (n-C6:0ACP) + NAD+ | cytosol | 1.3.1.9 | CD110_RS01045 | -
3-oxoacyl-[acyl-carrier-protein] synthase (n-C8:0) | H+ + Hexanoyl-ACP (n-C6:0ACP) + Malonyl-[acyl-carrier protein] → 3-Oxooctanoyl-[acyl-carrier protein] + acyl carrier protein + CO2 | cytosol | 2.3.1.41 | CD110_RS03230 and CD110_RS03225 | -
3-oxoacyl-[acyl-carrier-protein] reductase (n-C8:0) | 3-Oxooctanoyl-[acyl-carrier protein] + H+ + NADPH ⇌ (R)-3-Hydroxyoctanoyl-[acyl-carrier protein] + NADP+ | cytosol | 1.1.1.100 | CD110_RS04975 or CD110_RS11435 or CD110_RS10095 or CD110_RS13785 or CD110_RS11395 | -
6-methyl-trans-hept-2-enoyl-ACPNAD+ oxidoreductase (A-specific) | 6-methyl-trans-hept-2-enoyl-ACP + H+ + NADH → 6-methyl-heptanoyl-ACP + NAD+ | cytosol | 1.3.1.9 | CD110_RS01045 | -
6-methyl-heptanoyl-ACPmalonyl-[acyl-carrier-protein] C-acyltransferase (decarboxylating) | 6-methyl-heptanoyl-ACP + H+ + Malonyl-[acyl-carrier protein] → 8-methyl-3-oxo-nonanoyl-ACP + acyl carrier protein + CO2 | cytosol | 2.3.1.41 | CD110_RS03230 and CD110_RS03225 | -
8-methyl-3-oxo-nonanoyl-ACPNADP+ oxidoreductase | 8-methyl-3-oxo-nonanoyl-ACP + H+ + NADPH ⇌ 8-methyl-3-hydroxy-nonanoyl-ACP + NADP+ | cytosol | 1.1.1.100 | CD110_RS11395 or CD110_RS13785 or CD110_RS10095 or CD110_RS11435 or CD110_RS04975 | -
enoyl-[acyl-carrier-protein] reductase (NADH) (n-C8:0) | H+ + NADH + trans-Oct-2-enoyl-[acyl-carrier protein] → NAD+ + Octanoyl-ACP (n-C8:0ACP) | cytosol | 1.3.1.9 | CD110_RS01045 | -
3-oxoacyl-[acyl-carrier-protein] synthase (n-C10:0) | H+ + Malonyl-[acyl-carrier protein] + Octanoyl-ACP (n-C8:0ACP) → 3-Oxodecanoyl-[acyl-carrier protein] + acyl carrier protein + CO2 | cytosol | 2.3.1.41 | CD110_RS03230 and CD110_RS03225 | -
3-oxoacyl-[acyl-carrier-protein] reductase (n-C10:0) | 3-Oxodecanoyl-[acyl-carrier protein] + H+ + NADPH ⇌ (R)-3-Hydroxydecanoyl-[acyl-carrier protein] + NADP+ | cytosol | 1.1.1.100 | CD110_RS04975 or CD110_RS13785 or CD110_RS10095 or CD110_RS11435 or CD110_RS11395 | -
8-methyl-trans-non-2-enoyl-ACPNAD+ oxidoreductase (A-specific) | 8-methyl-trans-non-2-enoyl-ACP + H+ + NADH → 8-methyl-nonanoyl-ACP + NAD+ | cytosol | 1.3.1.9 | CD110_RS01045 | -
8-methyl-nonanoyl-ACPmalonyl-[acyl-carrier-protein] C-acyltransferase (decarboxylating) | 8-methyl-nonanoyl-ACP + H+ + Malonyl-[acyl-carrier protein] → 10-methyl-3-oxo-undecanoyl-ACP + acyl carrier protein + CO2 | cytosol | 2.3.1.41 | CD110_RS03225 and CD110_RS03230 | -
10-methyl-3-oxo-undecanoyl-ACPNADP+ oxidoreductase | 10-methyl-3-oxo-undecanoyl-ACP + H+ + NADPH ⇌ 10-methyl-3-hydroxy-undecanoyl-ACP + NADP+ | cytosol | 1.1.1.100 | CD110_RS10095 or CD110_RS11435 or CD110_RS13785 or CD110_RS11395 or CD110_RS04975 | -
3-hydroxyacyl-CoA ((R)-3-hydroxybutanoyl-CoA) | (R)-3-hydroxybutanoyl-CoA(4-) ⇌ crotonoyl-CoA(4-) + H2O | cytosol | 4.2.1.55 | CD110_RS05530 | -
2-Methylprop-2-enoyl-CoA (2-Methylbut-2-enoyl-CoA) | 2-methylcrotonoyl-CoA(4-) + H2O ⇌ (2S,3S)-3-hydroxy-2-methylbutanoyl-CoA(4-) | cytosol | 4.2.1.17 | CD110_RS05955 | -
3-hydroxyacyl-CoA dehydrogenase (2-Methylacetoacetyl-CoA) | (2S,3S)-3-hydroxy-2-methylbutanoyl-CoA(4-) + NAD+ ⇌ 2-methylacetoacetyl-CoA(4-) + H+ + NADH | cytosol | 1.1.1.35 | CD110_RS05955 and (CD110_RS09275 or CD110_RS05765 or CD110_RS05535 or CD110_RS05955) | -
Fatty-Acid- Coenzyme A Ligase (Tetradecanoate) | ATP + CoA + tetradecanoate (n-C14:0) → AMP + Diphosphate + Tetradecanoyl-CoA (n-C14:0CoA) | cytosol | 6.2.1.3 | CD110_RS05945 or CD110_RS03615 or CD110_RS03530 | -
C160 Fatty Acid Activation | ATP + CoA + Hexadecanoate (n-C16:0) → AMP + Palmitoyl-CoA (n-C16:0CoA) + Diphosphate | cytosol | 6.2.1.3 | CD110_RS03615 or CD110_RS05945 or CD110_RS03530 | -
Fatty-Acid- Coenzyme A Ligase (Hexadecenoate) | ATP + CoA + Hexadecenoate (n-C16:1) ⇌ AMP + Hexadecenoyl-CoA (n-C16:1CoA) + Diphosphate | cytosol | - | CD110_RS05945 or CD110_RS03615 or CD110_RS03530 | -
C180 Fatty Acid Activation | ATP + CoA + octadecanoate (n-C18:0) → AMP + Diphosphate + Stearoyl-CoA (n-C18:0CoA) | cytosol | 6.2.1.3 | CD110_RS03530 or CD110_RS03615 or CD110_RS05945 | -
C181 Fatty Acid Activation | ATP + CoA + octadecenoate (n-C18:1) → AMP + Octadecenoyl-CoA (n-C18:1CoA) + Diphosphate | cytosol | 6.2.1.3 | CD110_RS03530 or CD110_RS05945 or CD110_RS03615 | -
fatty-acid--CoA ligase (ANTEISO15) | ATP + CoA + Fatty acid (Anteiso-C15:0) ⇌ fa4coa,Anteiso-C15:0 CoA Anteisopentadecanoyl-CoA + AMP + Diphosphate | cytosol | 6.2.1.3 | CD110_RS03530 or CD110_RS05945 or CD110_RS03615 | -
fatty-acid--CoA ligase (ANTEISO17) | ATP + CoA + Fatty acid (Anteiso-C17:0) ⇌ fa12coa,Anteiso-C17:0 CoA Anteisoheptadecanoyl-CoA + AMP + Diphosphate | cytosol | 6.2.1.3 | CD110_RS03615 or CD110_RS05945 or CD110_RS03530 | -
fatty-acid--CoA ligase (ISO14) | ATP + CoA + Fatty acid (Iso-C14:0) ⇌ AMP + fa1coa,Iso-C14:0 CoA Isotetradecanoyl-CoA + Diphosphate | cytosol | 6.2.1.3 | CD110_RS03615 or CD110_RS05945 or CD110_RS03530 | -
fatty-acid--CoA ligase (ISO15) | ATP + CoA + Fatty acid (Iso-C15:0) ⇌ AMP + fa3coa,Iso-C15:0 CoA Isopentadecanoyl-CoA + Diphosphate | cytosol | 6.2.1.3 | CD110_RS03530 or CD110_RS05945 or CD110_RS03615 | -
fatty-acid--CoA ligase (ISO16) | ATP + CoA + Fatty acid (iso-C16:0) ⇌ AMP + fa6coa,Iso-C16:0 CoA Isohexadecanoyl-CoA + Diphosphate | cytosol | 6.2.1.3 | CD110_RS03615 or CD110_RS05945 or CD110_RS03530 | -
fatty-acid--CoA ligase (ISO17) | ATP + CoA + Fatty acid (Iso-C17:0) ⇌ AMP + fa11coa, Iso-C17:0 CoA Isoheptadecanoyl-CoA + Diphosphate | cytosol | 6.2.1.3 | CD110_RS05945 or CD110_RS03615 or CD110_RS03530 | -
3-hydroxyacyl-CoA dehydrogenase (acetoacetyl-CoA) | Acetoacetyl-CoA + H+ + NADH ⇌ (S)-3-hydroxybutanoyl-CoA(4-) + NAD+ | cytosol | 1.1.1.35 | CD110_RS05955 and (CD110_RS09275 or CD110_RS05765 or CD110_RS05535 or CD110_RS05955) | -
3-hydroxyacyl-CoA dehydrogenase (3-oxohexanoyl-CoA) | 3-Oxohexanoyl-CoA + H+ + NADH ⇌ (S)-3-Hydroxyhexanoyl-CoA + NAD+ | cytosol | 1.1.1.35 | CD110_RS05955 and (CD110_RS09275 or CD110_RS05955 or CD110_RS05765 or CD110_RS05535) | -
3-hydroxyacyl-CoA dehydrogenase (3-oxooctanoyl-CoA) | 3-Oxooctanoyl-CoA + H+ + NADH ⇌ (S)-3-Hydroxyoctanoyl-CoA + NAD+ | cytosol | 1.1.1.35 | CD110_RS05955 and (CD110_RS05765 or CD110_RS05535 or CD110_RS05955 or CD110_RS09275) | -
3-hydroxyacyl-CoA dehydrogenase (3-oxodecanoyl-CoA) | 3-Oxodecanoyl-CoA + H+ + NADH ⇌ (S)-3-Hydroxydecanoyl-CoA + NAD+ | cytosol | 1.1.1.35 | (CD110_RS09275 or CD110_RS05765 or CD110_RS05535 or CD110_RS05955) and CD110_RS05955 | -
3-hydroxyacyl-CoA dehydrogenase (3-oxododecanoyl-CoA) | 3-Oxododecanoyl-CoA + H+ + NADH ⇌ (S)-3-Hydroxydodecanoyl-CoA + NAD+ | cytosol | 1.1.1.35 | CD110_RS05955 and (CD110_RS05765 or CD110_RS05535 or CD110_RS05955 or CD110_RS09275) | -
3-hydroxyacyl-CoA dehydrogenase (3-oxotetradecanoyl-CoA) | 3-Oxotetradecanoyl-CoA + H+ + NADH ⇌ (S)-3-Hydroxytetradecanoyl-CoA + NAD+ | cytosol | 1.1.1.35 | (CD110_RS05765 or CD110_RS05535 or CD110_RS05955 or CD110_RS09275) and CD110_RS05955 | -
3-hydroxyacyl-CoA dehydrogenase (3-oxohexadecanoyl-CoA) | 3-oxopalmitoyl-CoA(4-) + H+ + NADH ⇌ (S)-3-Hydroxyhexadecanoyl-CoA + NAD+ | cytosol | 1.1.1.35 | CD110_RS05955 and (CD110_RS05955 or CD110_RS05765 or CD110_RS05535 or CD110_RS09275) | -
3-hydroxyadipyl-CoA dehydrogenase (NADH) | (3S)-3-Hydroxyadipyl-CoA + NAD+ → H+ + NADH + 3-Oxoadipyl-CoA | cytosol | 1.1.1.35 | CD110_RS05955 and (CD110_RS09275 or CD110_RS05955 or CD110_RS05765 or CD110_RS05535) | -
beta-ketoacyl-ACP synthase | Acetyl-ACP + H+ + Malonyl-[acyl-carrier protein] → acyl carrier protein + Acetoacetyl-ACP + CO2 | cytosol | 2.3.1.41 | CD110_RS03230 and CD110_RS03225 | -
3-oxoacyl-[acyl-carrier-protein] reductase (n-C4:0) | Acetoacetyl-ACP + H+ + NADPH ⇌ (3R)-3-Hydroxyacyl-[acyl-carrier protein] + NADP+ | cytosol | 1.1.1.100 | CD110_RS04975 or CD110_RS13785 or CD110_RS11435 or CD110_RS10095 or CD110_RS11395 | -

Genes: CD110_RS04975, CD110_RS13785, CD110_RS10095, CD110_RS11435, CD110_RS11395, CD110_RS03230, CD110_RS03225, CD110_RS01045, CD110_RS05530, CD110_RS05955, CD110_RS05945, CD110_RS03615, CD110_RS03530, CD110_RS09275, CD110_RS05765, CD110_RS05535

Subsystem: Fatty acid synthesis